L-methionine biosynthesis via salvage pathway in Bifidobacterium subtile

Class: Amino-acid biosynthesis. Proteins placed by automatic annotation (unreviewed entries).

Other members. Genes: BISU_1335 (A0A087EBR6)
